Other types of O-glycan biosynthesis - Drosophila ananassae
KEGG pathway dan00514
Organism: Drosophila ananassae (Eukaryotes > Animals > Insects > Diptera)
The steps and any description are KEGG's general ones. This genome's genes are matched to them by orthology.
Class: Metabolism > Glycan biosynthesis and metabolism

O-linked glycosylation is the attachment of monosaccharides to the hydroxyl groups of amino acids, mostly serine and threonine, and is found in eukaryotes, archaea and bacteria. O-glycans exhibit diverse types of modifications where the innermost monosaccharide is N-acetylgalactosamine (map00512), mannose in mammals (map00515), and others (this map) including N-acetylglucosamine, fucose, glucose, galactose, mannose in yeast and arabinose in plants.

## Reactions
* UDP-N-acetyl-D-galactosamine + [Protein]-L-serine <=> UDP + Tn antigen (R05907, EC 2.4.1.41). Catalysed by polypeptide N-acetylgalactosaminyltransferase: Pgant3 (6495105), Pgant1 (6495885), Pgant9 (6496297), Pgant35A (6497701), Pgant2 (6498486), Pgant5 (6498527), Pgant7 (6505071), Pgant6 (6506883).
* UDP-D-galactose + Tn antigen <=> UDP + Thomsen-Friedenreich antigen (R05908, EC 2.4.1.122). Catalysed by glycoprotein-N-acetylgalactosamine 3-beta-galactosyltransferase: 6497728, C1GalTA (6498499).
* Dolichyl phosphate D-mannose + [Protein]-L-serine <=> Dolichyl phosphate + G13027 (R07620, EC 2.4.1.109). Catalysed by dolichyl-phosphate-mannose-protein mannosyltransferase: twisted (6503882), rt (6507168).
* UDP-D-xylose + G13051 <=> UDP + G03532 (R09290, EC 2.4.2.42). Catalysed by UDP-D-xylose:beta-D-glucoside alpha-1,3-D-xylosyltransferase: shams (6499892).
* GDP-L-fucose + [Protein]-L-serine <=> GDP + G13052 (R09295, EC 2.4.1.221). Catalysed by peptide-O-fucosyltransferase: 6494886.
* UDP-N-acetyl-D-glucosamine + G13052 <=> UDP + G13053 (R09296, EC 2.4.1.222). Catalysed by fringe: 6493073.
* UDP-N-acetyl-D-glucosamine + [Protein]-L-serine <=> UDP + G12573 (R09304, EC 2.4.1.255). Catalysed by protein O-GlcNAc transferase: sxc (6496811); EGF domain-specific O-GlcNAc transferase: Eogt (6498314).
* UDP-D-glucose + [Protein]-L-serine <=> UDP + G13051 (R09315, EC 2.4.1.376). Catalysed by EGF-domain serine glucosyl/xylosyltransferase: rumi (6501062).
* UDP-D-glucuronate + Thomsen-Friedenreich antigen <=> UDP + Glucuronylated core 1 glycans (linear) (R12482, EC 2.4.1.135). Catalysed by beta-1,3-glucuronyltransferase P: 6507194.
* UDP-D-xylose + G03532 <=> UDP + G10913 (R12637, EC 2.4.2.62). Catalysed by xylosyl alpha-1,3-xylosyltransferase: 6495736.
